Isopentenyl diphosphate biosynthesis via mevalonate pathway in Ligilactobacillus araffinosus DSM 20653

Class: Isoprenoid biosynthesis. Proteins placed by automatic annotation (unreviewed entries).

Other members. Genes: FC64_GL001088 (A0A0R1ZAW7), FC64_GL001086 (A0A0R1ZC71)
